Pentose phosphate pathway in Zooshikella ganghwensis DSM 15267
Subsystem of EMBL GEMs Zooshikella ganghwensis DSM 15267, a genome-scale metabolic model of Zooshikella ganghwensis DSM 15267. It holds 13 reactions and 10 genes.
The model file names no subsystems; reactions are grouped by the subsystem or pathway that their identifiers have in BiGG, VMH, KEGG or MetaCyc, so a group may be only a fragment of its pathway.

1. Glucose 6-phosphate dehydrogenase, EC 1.1.1.49
   D-Glucose 6-phosphate + NADP+ ⇌ 6-phospho-D-glucono-1,5-lactone + H+ + NADPH  (cytosol)
   Genes: WP_027707147.1

2. 6-phosphogluconolactonase, EC 3.1.1.31
   6-phospho-D-glucono-1,5-lactone + H2O → 6-Phospho-D-gluconate + H+  (cytosol)
   Genes: WP_084611104.1

3. 6-phosphogluconate dehydratase, EC 4.2.1.12
   6-Phospho-D-gluconate → 2-Dehydro-3-deoxy-D-gluconate 6-phosphate + H2O  (cytosol)
   Genes: WP_027707143.1

4. 2-dehydro-3-deoxy-phosphogluconate aldolase, EC 4.1.2.55
   2-Dehydro-3-deoxy-D-gluconate 6-phosphate → Glyceraldehyde 3-phosphate + Pyruvate  (cytosol)
   Genes: WP_084611103.1

5. Transaldolase, EC 2.2.1.2
   Glyceraldehyde 3-phosphate + Sedoheptulose 7-phosphate ⇌ D-Erythrose 4-phosphate + D-Fructose 6-phosphate  (cytosol)
   Genes: WP_027709823.1

6. Sedoheptulose 1,7-bisphosphate D-glyceraldehyde-3-phosphate-lyase, EC 4.1.2.13
   Sedoheptulose 1,7-bisphosphate ⇌ Dihydroxyacetone phosphate + D-Erythrose 4-phosphate  (cytosol)

7. Transketolase, EC 2.2.1.1
   D-Erythrose 4-phosphate + D-Xylulose 5-phosphate ⇌ D-Fructose 6-phosphate + Glyceraldehyde 3-phosphate  (cytosol)
   Genes: WP_027706662.1

8. Transketolase, EC 2.2.1.1
   Alpha-D-Ribose 5-phosphate + D-Xylulose 5-phosphate ⇌ Glyceraldehyde 3-phosphate + Sedoheptulose 7-phosphate  (cytosol)
   Genes: WP_027706662.1

9. Phosphofructokinase (s7p), EC 2.7.1.11
   ATP + Sedoheptulose 7-phosphate → ADP + H+ + Sedoheptulose 1,7-bisphosphate  (cytosol)
   Genes: WP_027707607.1

10. Glucose 6 phosphate isomerase, EC 5.3.1.9
   D-Glucose 6-phosphate ⇌ Beta D glucose 6 phosphate  (cytosol)
   Genes: WP_027708597.1

11. Beta-D-Glucose-6-phosphate NADP+ 1-oxoreductase, EC 1.1.1.49
   NADP+ + Beta D glucose 6 phosphate → 6-phospho-D-glucono-1,5-lactone + H+ + NADPH  (cytosol)
   Genes: WP_027707147.1

12. Ribose-5-phosphate isomerase, EC 5.3.1.6
   Alpha-D-Ribose 5-phosphate ⇌ D-Ribulose 5-phosphate  (cytosol)
   Genes: WP_027707461.1

13. Ribulose 5-phosphate 3-epimerase, EC 5.1.3.1
   D-Ribulose 5-phosphate ⇌ D-Xylulose 5-phosphate  (cytosol)
   Genes: WP_027709766.1

Genes: WP_084611103.1, WP_027707143.1, WP_027707147.1, WP_027708597.1, WP_027707607.1, WP_084611104.1, WP_027709766.1, WP_027707461.1, WP_027709823.1, WP_027706662.1